7,8-dihydroneopterin triphosphate biosynthesis in Mangrovimonas yunxiaonensis

Class: Cofactor biosynthesis. Proteins placed by automatic annotation (unreviewed entries).

Sub-pathway: 7,8-dihydroneopterin triphosphate from GTP
Step 1 of 1: GTP cyclohydrolase I (EC 3.5.4.16). Genes: folE (IA57_11540, A0A084THX9), folE (IA57_09305, A0A084TIW9)
  GTP + H2O = 7,8-dihydroneopterin 3'-triphosphate + formate + H(+) [RHEA:17473]
